Disease: aspirin-induced respiratory disease
Species: Mus musculus
Database: Rat Genome Database disease ontology annotations
Description: An intrinsic asthma that is characterized by severe and prolonged airway obstruction after the ingestion of aspirin or other non-steroidal anti-inflammatory drugs.
Identifier: DOID:0080822
Synonyms: AERD; aspirin exacerbated respiratory disease; aspirin-induced asthma; Aspirin Induced Asthmas; Aspirin Induced Asthma Syndrome; Aspirin-Induced Asthma Syndromes
Parent terms: is a drug allergy; is a intrinsic asthma
Child terms with annotated genes: asthma, nasal polyps, and aspirin intolerance (4)
Evidence codes: ISO sequence orthology

Genes annotated directly (24):
- Alox5 (arachidonate 5-lipoxygenase): ISO PMID:14749922
- Cacng6 (calcium channel, voltage-dependent, gamma subunit 6): susceptibility, ISO PMID:20860846
- Ccr3 (C-C motif chemokine receptor 3): ISO PMID:20022477; ISO from CTD PMID:20485159
- Cysltr1 (cysteinyl leukotriene receptor 1): ISO from CTD PMID:16502481; ISO PMID:17641958
- Cysltr2 (cysteinyl leukotriene receptor 2): ISO PMID:15970796; ISO from CTD PMID:16502481
- Fancc (Fanconi anemia, complementation group C): ISO PMID:21670957
- H2-Aa (histocompatibility 2, class II antigen A, alpha): susceptibility, ISO PMID:25975240
- H2-Ab1 (histocompatibility 2, class II antigen A, beta 1): susceptibility, ISO PMID:25975240
- H2-Eb1 (histocompatibility 2, class II antigen E beta): susceptibility, ISO PMID:25975240
- Hspa1b (heat shock protein family A (Hsp70) member 1B): susceptibility, ISO PMID:23392055; ISO PMID:31131755
- Il4 (interleukin 4): susceptibility, ISO PMID:20921925
- Ltc4s (leukotriene C4 synthase): ISO from CTD PMID:10970818; ISO PMID:10970818; ISO PMID:9393345; 1 more
- Ms4a2 (membrane-spanning 4-domains, subfamily A, member 2): ISO from CTD PMID:16502481
- Postn (periostin, osteoblast specific factor): ISO from CTD PMID:18391768
- Ptgdr2 (prostaglandin D2 receptor 2): ISO PMID:19796209; ISO from CTD PMID:20485159
- Ptger2 (prostaglandin E receptor 2 (subtype EP2)): ISO from ClinVar; ISO PMID:15496426; ISO from CTD PMID:16502481; 4 more
- Ptger3 (prostaglandin E receptor 3 (subtype EP3)): ISO PMID:17496729; ISO PMID:20587336
- Ptger4 (prostaglandin E receptor 4 (subtype EP4)): ISO PMID:17496729; ISO PMID:26747755
- Ptgir (prostaglandin I receptor (IP)): ISO PMID:17496729; ISO from CTD PMID:20485159
- Ptgs2 (prostaglandin-endoperoxide synthase 2): ISO from CTD PMID:16502481; ISO PMID:9487340
- Spink5 (serine peptidase inhibitor, Kazal type 5): ISO PMID:22570283
- Tap2 (transporter 2, ATP-binding cassette, sub-family B (MDR/TAP)): ISO PMID:21796142
- Tbx21 (T-box 21): ISO from CTD PMID:16502481; ISO from ClinVar PMID:25741868 | susceptibility, ISO PMID:15806396
- Tbxa2r (thromboxane A2 receptor): ISO from CTD PMID:16502481; ISO PMID:17496729 | susceptibility, ISO PMID:15898979

Shown not to apply (4):
- Ptgfr (prostaglandin F receptor): no association, ISO PMID:17496729
- Ptger3 : no association, ISO PMID:20587336
- Ptgdr (prostaglandin D receptor): no association, ISO PMID:17496729
- Ptger2 : no association, ISO PMID:17496729; ISO PMID:20587336

Further genes annotated to more specific terms (1):
- Nos2 (nitric oxide synthase 2, inducible)
